Organism: Drepanopeziza brunnea f. sp. 'multigermtubi' MB_m1. Proteins placed by automatic annotation (unreviewed entries).

Sub-pathway: D-ribose 5-phosphate from D-ribulose 5-phosphate (non-oxidative stage)
Step 1 of 1: ribose-5-phosphate isomerase (EC 5.3.1.6). Genes: MBM_00789 (K1X9E4)
  aldehydo-D-ribose 5-phosphate = D-ribulose 5-phosphate [RHEA:14657]

Sub-pathway: D-glyceraldehyde 3-phosphate and beta-D-fructose 6-phosphate from D-ribose 5-phosphate and D-xylulose 5-phosphate (non-oxidative stage)
Step 2 of 3: transaldolase (EC 2.2.1.2). Genes: MBM_09374 (K1WV31)
  D-sedoheptulose 7-phosphate + D-glyceraldehyde 3-phosphate = D-erythrose 4-phosphate + beta-D-fructose 6-phosphate [RHEA:17053]

Sub-pathway: D-ribulose 5-phosphate from D-glucose 6-phosphate (oxidative stage)
Step 1 of 3: glucose-6-phosphate dehydrogenase (NADP(+)) (EC 1.1.1.49); glucose-6-phosphate dehydrogenase [NAD(P)(+)] (EC 1.1.1.363). Genes: MBM_02563 (K1X277)
  D-glucose 6-phosphate + NADP(+) = 6-phospho-D-glucono-1,5-lactone + NADPH + H(+) [RHEA:15841]
Step 2 of 3: 6-phosphogluconolactonase (EC 3.1.1.31). Genes: MBM_05273 (K1XVS4)
  6-phospho-D-glucono-1,5-lactone + H2O = 6-phospho-D-gluconate + H(+) [RHEA:12556]
Step 3 of 3: phosphogluconate dehydrogenase (NADP(+)-dependent, decarboxylating) (EC 1.1.1.44). Genes: MBM_01379 (K1X6G3)
  6-phospho-D-gluconate + NADP(+) = D-ribulose 5-phosphate + CO2 + NADPH [RHEA:10116]

Sub-pathway: D-xylulose 5-phosphate from D-ribulose 5-phosphate (non-oxidative stage)
Step 1 of 1: ribulose-phosphate 3-epimerase (EC 5.1.3.1). Genes: MBM_02232 (K1WMR1)
  D-ribulose 5-phosphate = D-xylulose 5-phosphate [RHEA:13677]

Pathway: pentose phosphate pathway (carbohydrate degradation) in Drepanopeziza brunnea f. sp. 'multigermtubi' MB_m1.
